Organism: Musa acuminata
Source: BananaCyc enzyme list, placed on PMN pathways by enzyme name (computationally predicted pathway/genome database)

Reactions in order:
1. D-myo-inositol (1,3,4)-trisphosphate + ATP => H+ + D-myo-inositol (1,3,4,6)-tetrakisphosphate + ADP (EC 2.7.1.159)
   enzyme: inositol 1,3,4-triphosphate 6 kinase, encoded by MA11_G17760, MA03_G16100, MA03_G27370, MA07_G06870, MA02_G14010, MA04_G17550, MA03_G05960
2. D-myo-inositol (1,3,4,6)-tetrakisphosphate + ATP => H+ + D-myo-inositol 1,3,4,5,6-pentakisphosphate + ADP (EC 2.7.1.140)
   no enzyme is linked to this step in the database
3. D-myo-inositol (1,3,4)-trisphosphate + ATP => H+ + D-myo-inositol (1,3,4,5)-tetrakisphosphate + ADP (EC 2.7.1.159)
   enzyme: myo-inositol polyphosphate kinase, encoded by MA11_G17760, MA03_G16100, MA03_G27370, MA07_G06870, MA02_G14010, MA04_G17550, MA03_G05960
4. D-myo-inositol (1,3,4,5)-tetrakisphosphate + ATP => H+ + D-myo-inositol 1,3,4,5,6-pentakisphosphate + ADP (EC 2.7.1.151)
   no enzyme is linked to this step in the database
5. ATP + D-myo-inositol 1,3,4,5,6-pentakisphosphate => ADP + phytate + H+ (EC 2.7.1.158)
   enzyme: inositol-1,3,4,5,6-pentakisphosphate 2-kinase, encoded by MA02_G21420, MA02_G24880
   follows step 2

Genes (9): MA11_G17760, MA03_G16100, MA03_G27370, MA07_G06870, MA02_G14010, MA04_G17550, MA03_G05960, MA02_G21420, MA02_G24880

Pathway name: 1D-myo-inositol hexakisphosphate biosynthesis V (from Ins(1,3,4)P3)

Identifier: PWY-6554
Synonyms: phytate biosynthesis
Pathway class: Phytate Biosynthesis
Linked pathways: phytate -> inositol diphosphates biosynthesis
Evidence in the reference record: computational

Summary (from the reference record of this pathway):
Summary from MetaCyc: General Background 1D-myo-inositol 1,2,3,4,5,6-hexakisphosphate (phytate, phytic acid) is one of the most prevalent forms of phosphorylated inositols in the eukaryotic cell, with a total concentration of 15-100 μM [PMID 3426614, 1684044, 8435066]. It's cellular distribution is not completely known - some of it is soluble, some is "wall-papered" around membranes, while some is bound to proteins [PMID 9838040]. In plant seeds, large amount of phytate are complexed with cations and deposited as globular inclusions in membrane-bound storage bodies [PMID 15700415]. The compound has been proposed to have a number of signaling roles, including regulation of insulin exocytosis [PMID 9114007], regulation of nuclear mRNA export [PMID 10390371, 10683435], binding of the clathrin assembly proteins AP2 and AP3 [PMID 1849645, 1371119], inhibition of clathrin cage assembly [PMID 7814377, 7829485], and inhibition of serine and threonine protein phosphatases that are thought to regulate L-type Ca2+ channels [PMID 9334307]. About This Pathway In plant cells phytate serves as a storage form of myo-inositol, phosphate and mineral nutrients for utilization during seed germination and seedling growth. It is deposited within single-membrane storage organelles referred to as protein bodies and is usually present as mixed complexes with different cations, including K+, Mg2+, Ca2+, Fe2+, and Zn2+, known as phytin [PMID 11590064, 8744268]. Although phytin only makes up about 1% of the seed weight, it may contain up to 80% of the total seed phosphorus [PMID 15700415]. Phytate is also present in other plant tissues and organs such as pollen, roots, tuber and turions in smaller quantities [PMID 14568069]. One phytate biosynthetic pathway found in plants proceeds from D-myo-inositol (1,4,5)-trisphosphate (produced by phospholipase C) as described in 1D-myo-inositol hexakisphosphate biosynthesis I (from Ins(1,4,5)P3) by a series of successive phosphorylations carried out by only two enzymes. A second, indirect pathway, has been suggested to occur via D-myo-inositol (1,3,4)-trisphosphate. The pathway is indirect because D-myo-inositol (1,3,4)-trisphosphate itself is produced from D-myo-inositol (1,4,5)-trisphosphate (see D-myo-inositol (1,3,4)-trisphosphate biosynthesis). However, once formed, D-myo-inositol (1,3,4)-trisphosphate can be phosphorylated by inositol-tetrakisphosphate 1-kinase [multifunctional] (AT5G16760.1), an enzyme that does not recognize D-myo-inositol (1,4,5)-trisphosphate as substrate [PMID 14568069]. The products of AT5G16760.1 are then phosphorylated further by the same enzymes used in 1D-myo-inositol hexakisphosphate biosynthesis I (from Ins(1,4,5)P3).
